Organism: Fluoribacter dumoffii. Proteins placed by automatic annotation (unreviewed entries).

Member: enoyl-[acyl-carrier-protein] reductase (NADH) (EC 1.3.1.9). Genes: fabI_1 (NCTC11370_01082, A0A377G930), fabI_2 (NCTC11370_02142, A0A377GCK3), fabI_3 (NCTC11370_03009, A0A377GDM8)
  a 2,3-saturated acyl-[ACP] + NAD(+) = a (2E)-enoyl-[ACP] + NADH + H(+) [RHEA:10240]
Member: beta-ketoacyl-[acyl-carrier-protein] synthase III (EC 2.3.1.180). Genes: fabH_2 (NCTC11370_01672, A0A377GA60), fabH_1 (NCTC11370_01333, A0A377GA79)
  malonyl-[ACP] + acetyl-CoA + H(+) = 3-oxobutanoyl-[ACP] + CO2 + CoA [RHEA:12080]
Member: 3-oxoacyl-[acyl-carrier-protein] reductase (EC 1.1.1.100). Genes: fabG_8 (NCTC11370_01670, A0A377G9X6)
  a (3R)-hydroxyacyl-[ACP] + NADP(+) = a 3-oxoacyl-[ACP] + NADPH + H(+) [RHEA:17397]
Member: beta-ketoacyl-[acyl-carrier-protein] synthase I (EC 2.3.1.41); beta-ketoacyl-[acyl-carrier-protein] synthase II (EC 2.3.1.179). Genes: fabF_1 (NCTC11370_01668, A0A377GAU7)
  a fatty acyl-[ACP] + malonyl-[ACP] + H(+) = a 3-oxoacyl-[ACP] + holo-[ACP] + CO2 [RHEA:22836]
  (9Z)-hexadecenoyl-[ACP] + malonyl-[ACP] + H(+) = 3-oxo-(11Z)-octadecenoyl-[ACP] + holo-[ACP] + CO2 [RHEA:55040]
Other members. Genes: ppsA_1 (NCTC11370_00393, A0A377G6R7), pksM (NCTC11370_00731, A0A377G776), pksL_1 (NCTC11370_00394, A0A377G778), acpP_1 (NCTC11370_01669, A0A377GAU3), pksN (NCTC11370_02096, A0A377GB00), ppsA_3 (NCTC11370_02299, A0A377GBM8), pksJ (NCTC11370_02094, A0A377GBW1), pksL_2 (NCTC11370_02095, A0A377GBZ9), accB (NCTC11370_02635, A0A377GCN6), fabF_3 (NCTC11370_02785, A0A377GD14)

Pathway: fatty acid biosynthesis (lipid metabolism) in Fluoribacter dumoffii.
